# Photosynthesis > photophosphorylation > photosystem II > photosynthetic acclimation > non-photochemical quenching (NPQ) > qH-type antenna quenching > NPQ-regulatory protein (SOQ1)

Organism: Chara braunii
Source: MapMan bin assignment (PLAZA 5.0)

Genes assigned to this bin (1):
- CBR_g26291

Identifier: 1.1.1.5.3.2.2
Parent bin: Photosynthesis > photophosphorylation > photosystem II > photosynthetic acclimation > non-photochemical quenching (NPQ) > qH-type antenna quenching
